Carbohydrates and related molecules in Sphingorhabdus marina DSM 22363
Subsystem of EMBL GEMs Sphingorhabdus marina DSM 22363, a genome-scale metabolic model of Sphingorhabdus marina DSM 22363. It holds 7 reactions and 3 genes.
The model file names no subsystems; reactions are grouped by the subsystem or pathway that their identifiers have in BiGG, VMH, KEGG or MetaCyc, so a group may be only a fragment of its pathway.

1. Aldehyde dehydrogenase  propanal  NAD (ALDD3)
   H2O + NAD+ + Propanal → 2 H+ + NADH + Propionate (n-C3:0)  (cytosol)
   Genes: WP_074204260.1

2. Aldehyde dehydrogenase  aminoacetaldehyde  NAD (ALDD31_1)
   H2O + NAD+ + Aminoacetaldehyde → Glycine + H+ + NADH  (cytosol)
   Genes: WP_074204260.1

3. Aldehyde dehydrogenase  hexanal  NAD (ALDD6), EC 1.2.1.3, 1.2.1.36, 1.2.1.48
   H2O + NAD+ + Hexanal → 2 H+ + Hexanoate (n-C6:0) + NADH  (cytosol)
   Genes: WP_074204260.1

4. FORAMD, EC 3.5.1.49
   H2O + Formamide → Formate + Ammonium  (cytosol)
   Genes: WP_074203387.1

5. Glyoxalate carboligase (GLXCBL), EC 4.1.1.47
   2 Glyoxylate + H+ → CO2 + 2 Hydroxy 3 oxopropanoate  (cytosol)

6. 2 hydroxy 3 oxopropionate reductase  NAD (HOXPRx), EC 1.1.1, 1.1.1.60
   (R)-Glycerate + NAD+ ⇌ H+ + NADH + 2 Hydroxy 3 oxopropanoate  (cytosol)
   Genes: WP_074205226.1

7. Inositol catabolic reactions  lumped (INSCR)
   ATP + 2-Inosose → ADP + Dihydroxyacetone phosphate + 2 H+ + Malonate semialdehyde  (cytosol)